Reactive oxygen species (ROS) homeostasis

Organism: Cyanidioschyzon merolae
Source: Plant Reactome R-CME-9607141

Inferred computationally, by protein orthology, from the curated rice pathway; names of forms and residue numbers follow that pathway's proteins.

Parent pathway: Detoxification; Root angle formation: elongation and curvature response
Contains the pathways:
- Generation of superoxide radicals
- Removal of superoxide radicals

Genes (sub-pathways included) (1): CYME_CMR158C
Oryza sativa Japonica Group genes: RBOHE, RBOHF